Organism: Providencia rustigianii DSM 4541. Proteins placed by automatic annotation (unreviewed entries).

Sub-pathway: S-methyl-5-thio-alpha-D-ribose 1-phosphate from S-methyl-5'-thioadenosine (hydrolase route)
Step 1 of 2: adenosylhomocysteine nucleosidase (EC 3.2.2.9); methylthioadenosine nucleosidase (EC 3.2.2.16). Genes: mtnN (PROVRUST_07133, D1P4I1)
  S-methyl-5'-thioadenosine + H2O = 5-(methylsulfanyl)-D-ribose + adenine [RHEA:13617]
  5'-deoxyadenosine + H2O = 5-deoxy-D-ribose + adenine [RHEA:29859]
  S-adenosyl-L-homocysteine + H2O = S-(5-deoxy-D-ribos-5-yl)-L-homocysteine + adenine [RHEA:17805]

Pathway: L-methionine biosynthesis via salvage pathway (amino-acid biosynthesis) in Providencia rustigianii DSM 4541.
